EMBL GEMs Loktanella tamlensis DSM 26879: Pyruvate metabolism
Organism: Loktanella tamlensis DSM 26879
7 reactions and 7 genes.
The model file names no subsystems; reactions are grouped by the subsystem or pathway that their identifiers have in BiGG, VMH, KEGG or MetaCyc, so a group may be only a fragment of its pathway.

1. Acetate kinase (ACKr), EC 2.7.2.15
   Acetate + ATP ⇌ Acetyl phosphate + ADP  (cytosol)
   Genes: WP_090199624.1

2. Acetyl-CoA synthetase (ACS), EC 6.2.1.1
   Acetate + ATP + CoA → Acetyl-CoA + AMP + Diphosphate  (cytosol)
   Genes: WP_090199887.1

3. Aldose reductase (acetol) (ALR3)
   Acetol + H+ + NADPH → (S)-Propane-1,2-diol + NADP+  (cytosol)

4. D-Lactaldehyde NAD+ oxidoreductase (glutathione-formylating) (LALDO)
   Reduced glutathione + D-Lactaldehyde + NAD+ ⇌ H+ + (R)-S-Lactoylglutathione + NADH  (cytosol)
   Genes: WP_090201816.1

5. Oxaloacetate decarboxylase (OAADC), EC 4.1.1.3
   H+ + Oxaloacetate → CO2 + Pyruvate  (cytosol)
   Genes: WP_090200476.1

6. Alcohol dehydrogenase  reverse rxn  acetaldehyde   ethanol (ALCD2ir), EC 1.1.1.71
   Acetaldehyde + H+ + NADH → Ethanol + NAD+  (cytosol)
   Genes: WP_090200603.1

7. Alcohol dehydrogenase (ethanol) (ALCD2x), EC 1.1.1.71
   Ethanol + NAD+ ⇌ Acetaldehyde + H+ + NADH  (cytosol)
   Genes: WP_090197757.1 or WP_090200603.1 or WP_090201801.1 or WP_090201816.1